Galactose metabolism in Sulfitobacter noctilucicola

Class: Carbohydrate metabolism. Proteins placed by automatic annotation (unreviewed entries).

Member: UDP-glucose 4-epimerase (EC 5.1.3.2). Genes: GGR93_000468 (A0A7W6M5U8), GGR93_001644 (A0A7W6M9B8)
  UDP-alpha-D-glucose = UDP-alpha-D-galactose [RHEA:22168]
